L-threonine degradation via oxydo-reductase pathway in Rhizobium vallis

Class: Amino-acid degradation. Proteins placed by automatic annotation (unreviewed entries).

Sub-pathway: glycine from L-threonine
Step 1 of 2: L-threonine 3-dehydrogenase (EC 1.1.1.103). Genes: tdh (EFQ99_26940, A0A432PEH5)
  L-threonine + NAD(+) = (2S)-2-amino-3-oxobutanoate + NADH + H(+) [RHEA:13161]
Step 2 of 2: glycine C-acetyltransferase (EC 2.3.1.29). Genes: kbl (EFQ99_26935, A0A3S0QSA3)
  glycine + acetyl-CoA = (2S)-2-amino-3-oxobutanoate + CoA [RHEA:20736]
